Ligases: forming carbon-nitrogen bonds (EC 6.3) in the metabolic network rhea_ALIF1 of Aliivibrio fischeri (strain ATCC 700601 / ES114) (Vibrio fischeri)

- glutamate--cysteine ligase: ADP + gamma-L-glutamyl-L-cysteine + H(+) + phosphate <=> ATP + L-cysteine + L-glutamate [generic compartment 1]. Genes: gshA. EC 6.3.2.2
- pantoate--beta-alanine ligase (AMP-forming): diphosphate + AMP + H(+) + (R)-pantothenate <=> ATP + beta-alanine + (R)-pantoate [generic compartment 1]. Genes: panC. EC 6.3.2.1
- phosphoribosylformylglycinamidine cyclo-ligase: 5-amino-1-(5-phospho-beta-D-ribosyl)imidazole + ADP + H(+) + phosphate <=> 2-formamido-N(1)-(5-O-phospho-beta-D-ribosyl)acetamidine + ATP [generic compartment 1]. Genes: purM. EC 6.3.3.1
- 5-(carboxyamino)imidazole ribonucleotide synthase: hydrogencarbonate + 5-amino-1-(5-phospho-beta-D-ribosyl)imidazole + ATP <=> ADP + 2 H(+) + 5-carboxyamino-1-(5-phospho-D-ribosyl)imidazole + phosphate [generic compartment 1]. Genes: VF_RS13305. EC 6.3.4.18
- UDP-N-acetylmuramate--L-alanine ligase: L-alanine + UDP-N-acetyl-alpha-D-muramate + ATP <=> ADP + H(+) + UDP-N-acetyl-alpha-D-muramoyl-L-alanine + phosphate [generic compartment 1]. Genes: murC. EC 6.3.2.8
- phosphoribosylformylglycinamidine synthase: N(2)-formyl-N(1)-(5-phospho-beta-D-ribosyl)glycinamide + ATP + L-glutamine + H2O <=> ADP + 2-formamido-N(1)-(5-O-phospho-beta-D-ribosyl)acetamidine + H(+) + L-glutamate + phosphate [generic compartment 1]. Genes: purL. EC 6.3.5.3
- phosphoribosylglycinamide formyltransferase 2: N(2)-formyl-N(1)-(5-phospho-beta-D-ribosyl)glycinamide + ADP + H(+) + phosphate <=> N(1)-(5-phospho-beta-D-ribosyl)glycinamide + ATP + formate [generic compartment 1]. Genes: purT. EC 6.3.1.21
- 7-cyano-7-deazaguanine synthase: ADP + H(+) + 7-cyano-7-carbaguanine + phosphate + H2O <=> ATP + NH4(+) + 7-carboxy-7-carbaguanine [generic compartment 1]. Genes: queC. EC 6.3.4.20
- GMP synthase (glutamine-hydrolyzing): GMP + diphosphate + AMP + 2 H(+) + L-glutamate <=> XMP + ATP + L-glutamine + H2O [generic compartment 1]. Genes: guaA. EC 6.3.5.2
- NAD(+) synthase: deamido-NAD(+) + ATP + NH4(+) <=> diphosphate + NAD(+) + AMP + H(+) [generic compartment 1]. Genes: nadE. EC 6.3.1.5
- phosphopantothenate--cysteine ligase (CTP): CMP + diphosphate + H(+) + N-[(R)-4-phosphopantothenoyl]-L-cysteine <=> CTP + (R)-4'-phosphopantothenate + L-cysteine [generic compartment 1]. Genes: coaBC. EC 6.3.2.5
- CTP synthase (glutamine hydrolyzing): UTP + ATP + NH4(+) <=> CTP + ADP + 2 H(+) + phosphate [generic compartment 1]. Genes: VF_RS10775. EC 6.3.4.2
- D-alanine--D-alanine ligase: 2 D-alanine + ATP <=> ADP + D-alanyl-D-alanine + H(+) + phosphate [generic compartment 1]. Genes: VF_RS16340. EC 6.3.2.4
- CTP synthase (glutamine hydrolyzing): UTP + ATP + L-glutamine + H2O <=> CTP + ADP + 2 H(+) + L-glutamate + phosphate [generic compartment 1]. Genes: VF_RS10775. EC 6.3.4.2
- formate--tetrahydrofolate ligase: (6S)-5,6,7,8-tetrahydrofolate + ATP + formate <=> ADP + (6R)-10-formyltetrahydrofolate + phosphate [generic compartment 1]. Genes: VF_RS09335. EC 6.3.4.3
- argininosuccinate synthase: diphosphate + AMP + Argininosuccinic acid <=> L-aspartate + ATP + L-citrulline [generic compartment 1]. Genes: VF_RS11960. EC 6.3.4.5
- UDP-N-acetylmuramoyl-L-alanine--D-glutamate ligase: ADP + UDP-N-acetyl-alpha-D-muramoyl-L-alanyl-D-glutamate + H(+) + phosphate <=> ATP + D-glutamate + UDP-N-acetyl-alpha-D-muramoyl-L-alanine [generic compartment 1]. Genes: murD. EC 6.3.2.9
- phosphoribosylaminoimidazolesuccinocarboxamide synthase: (2S)-2-[5-amino-1-(5-phospho-beta-D-ribosyl)imidazole-4-carboxamido]succinate + ADP + 2 H(+) + phosphate <=> L-aspartate + ATP + 5-amino-1-(5-phospho-D-ribosyl)imidazole-4-carboxylate [generic compartment 1]. Genes: VF_RS07720. EC 6.3.2.6
- adenylosuccinate synthase: IMP + GTP + L-aspartate + 2 H(+) <=> GDP + N6-(1,2-Dicarboxyethyl)-AMP + phosphate [generic compartment 1]. Genes: VF_RS12035. EC 6.3.4.4
- dethiobiotin synthase: (4R,5S)-dethiobiotin + ADP + 3 H(+) + phosphate <=> (7R,8S)-7,8-diammoniononanoate + ATP + CO2 [generic compartment 1]. Genes: bioD. EC 6.3.3.3
